Pathway: Selenocompound metabolism - Corynebacterium cystitidis
KEGG pathway ccys00450
Organism: Corynebacterium cystitidis (Prokaryotes > Bacteria > Actinomycetota > Corynebacterium)
Genes are placed on KEGG's reference pathway by orthology. The organism may not use every step.
Class: Metabolism > Metabolism of other amino acids

Reactions:
- L-Selenocysteine => L-Alanine + Hydrogen selenide. L-Selenocysteine + Reduced acceptor <=> Hydrogen selenide + L-Alanine + Acceptor (R03599, EC 4.4.1.16). Catalysed by cysteine desulfurase / selenocysteine lyase: NifS2 (SAMEA4530656_1057).
- Selenate => Adenylyl selenate. ATP + Selenate <=> Diphosphate + Adenylyl selenate (R04929, EC 2.7.7.4). Catalysed by sulfate adenylyltransferase subunit 1: cysNC (SAMEA4530656_0005); sulfate adenylyltransferase subunit 2: cysD (SAMEA4530656_0004).
- L-Selenocysteine => L-Selenocystathionine. O-Phosphorylhomoserine + L-Selenocysteine <=> L-Selenocystathionine + Orthophosphate (R04944, EC 2.5.1.48). Catalysed by cystathionine gamma-synthase: metB (SAMEA4530656_0377).
- L-Selenocystathionine => Selenohomocysteine. L-Selenocystathionine + H2O <=> Selenohomocysteine + Ammonia + Pyruvate (R04941, EC 4.4.1.13). Catalysed by cysteine-S-conjugate beta-lyase: patB (SAMEA4530656_0490).
- Selenohomocysteine => L-Selenomethionine. Selenohomocysteine + 5-Methyltetrahydropteroyltri-L-glutamate <=> L-Selenomethionine + Tetrahydropteroyltri-L-glutamate (R09365, EC 2.1.1.14). Catalysed by 5-methyltetrahydropteroyltriglutamate--homocysteine methyltransferase: SAMEA4530656_0757, metE (SAMEA4530656_2572).
- L-Selenomethionine => Selenomethionyl-tRNA(Met). ATP + L-Selenomethionine + tRNA(Met) <=> AMP + Diphosphate + Selenomethionyl-tRNA(Met) (R04773, EC 6.1.1.10). Catalysed by methionyl-tRNA synthetase: metS (SAMEA4530656_1591).
- L-Selenocysteine => L-Selenocystathionine. O-Succinyl-L-homoserine + L-Selenocysteine <=> L-Selenocystathionine + Succinate (R04946, EC 2.5.1.48). Catalysed by cystathionine gamma-synthase: metB.
- Selenite => Hydrogen selenide. Hydrogen selenide + 3 NADP+ + 3 H2O <=> Selenite + 3 NADPH + 5 H+ (R03596, EC 1.8.1.9). Catalysed by thioredoxin reductase (NADPH): trxB (SAMEA4530656_2614).
- Methylselenic acid => Methaneselenol. 2 NADPH + 2 H+ + Methylselenic acid <=> 2 NADP+ + 2 H2O + Methaneselenol (R09372, EC 1.8.1.9). Catalysed by thioredoxin reductase (NADPH): trxB.
